Biosynthesis of various alkaloids - Vitreoscilla stercoraria
KEGG pathway vst00996
Organism: Vitreoscilla stercoraria (Prokaryotes > Bacteria > Betaproteobacteria > Vitreoscilla)
The steps and any description are KEGG's general ones. This genome's genes are matched to them by orthology.
Class: Metabolism > Biosynthesis of other secondary metabolites

## Reactions
  Feruloyl-CoA => 4-Hydroxy-3-methoxyphenyl-beta-hydroxypropanoyl-CoA. Feruloyl-CoA + H2O <=> 4-Hydroxy-3-methoxyphenyl-beta-hydroxypropanoyl-CoA (R05772, EC 4.1.2.61). Catalysed by feruloyl-CoA hydratase/lyase: LVJ81_05620.
  4-Hydroxy-3-methoxyphenyl-beta-hydroxypropanoyl-CoA <=> 4-Hydroxy-3-methoxy-benzaldehyde + Acetyl-CoA (R05773, EC 4.1.2.61). Catalysed by feruloyl-CoA hydratase/lyase: LVJ81_05620.
